Glycerophospholipid metabolism in Lelliottia amnigena (part 2 of 2)
Subsystem of Lelliottia_amnigena_S13_bc13_testmultiplegenomes (TheMEMOLab/SalmonMicrobialGenomeAtlas_SMGA), a genome-scale metabolic model of Lelliottia amnigena. It holds 161 reactions and 30 genes.

82. phosphatidylglycerol phosphate phosphatase (n-C18:0) (PGPP180), EC 3.1.3.27
   H2O + Phosphatidylglycerophosphate (dioctadecanoyl, n-C18:0) => Phosphatidylglycerol (dioctadecanoyl, n-C18:0) + phosphate  (cytosol)
   Genes: Lelliottia_amnigena_S13_bc13__testmultiplegenomes.RAST.CDS.1087

83. stearoyl-cardiolipin synthase (CLPNS180)
   2 Phosphatidylglycerol (dioctadecanoyl, n-C18:0) <=> cardiolipin (tetraoctadecanoyl, n-C18:0) + Glycerol  (cytosol)

84. Glycerol dehydrogenase (GLYCDx), EC 1.1.1.6
   Glycerol + NAD+ => glycerone + H+ + NADH  (cytosol)
   Genes: Lelliottia_amnigena_S13_bc13__testmultiplegenomes.RAST.CDS.4015 or Lelliottia_amnigena_S13_bc13__testmultiplegenomes.RAST.CDS.4016

85. Glycerol Kinase (GLYK), EC 2.7.1.30
   ATP + Glycerol => ADP + Glycerol 3-phosphate + H+  (cytosol)
   Genes: Lelliottia_amnigena_S13_bc13__testmultiplegenomes.RAST.CDS.3998

86. anteisopentadecanoyl-CDPdiacylglycerolsn-glycerol-3-phosphate 3-phosphatidyltransferase (PGSAAI15)
   CDP-1,2-dianteisopentadecanoylglycerol (12-methyl-tetradecanoyl, anteiso-C15) + Glycerol 3-phosphate => CMP + H+ + Phosphatidylglycerophosphate (12-methyl-tetradecanoyl, anteiso-C15)  (cytosol)
   Genes: Lelliottia_amnigena_S13_bc13__testmultiplegenomes.RAST.CDS.702

87. anteisopentadecanoyl-Phosphatidylglycerophosphate phosphohydrolase (PGPPAI15)
   H2O + Phosphatidylglycerophosphate (12-methyl-tetradecanoyl, anteiso-C15) => Phosphatidylglycerol (12-methyl-tetradecanoyl, anteiso-C15) + phosphate  (cytosol)
   Genes: Lelliottia_amnigena_S13_bc13__testmultiplegenomes.RAST.CDS.1087

88. anteisoheptadecanoyl-CDPdiacylglycerolsn-glycerol-3-phosphate 3-phosphatidyltransferase (PGSAAI17)
   CDP-1,2-dianteisoheptadecanoylglycerol (14-methyl-hexadecanoyl, anteiso-C17) + Glycerol 3-phosphate => CMP + H+ + Phosphatidylglycerophosphate (14-methyl-hexadecanoyl, anteiso-C17)  (cytosol)
   Genes: Lelliottia_amnigena_S13_bc13__testmultiplegenomes.RAST.CDS.702

89. anteisoheptadecanoyl-Phosphatidylglycerophosphate phosphohydrolase (PGPPAI17)
   H2O + Phosphatidylglycerophosphate (14-methyl-hexadecanoyl, anteiso-C17) => Phosphatidylglycerol (14-methyl-hexadecanoyl, anteiso-C17) + phosphate  (cytosol)
   Genes: Lelliottia_amnigena_S13_bc13__testmultiplegenomes.RAST.CDS.1087

90. isotetradecanoyl-CDPdiacylglycerolsn-glycerol-3-phosphate 3-phosphatidyltransferase (PGSAI14)
   CDP-1,2-diisotetradecanoylglycerol (12-methyl-tridecanoyl, iso-C14) + Glycerol 3-phosphate => CMP + H+ + Phosphatidylglycerophosphate (12-methyltridecanoyl, iso-C14)  (cytosol)
   Genes: Lelliottia_amnigena_S13_bc13__testmultiplegenomes.RAST.CDS.702

91. isotetradecanoyl-Phosphatidylglycerophosphate phosphohydrolase (PGPPI14)
   H2O + Phosphatidylglycerophosphate (12-methyltridecanoyl, iso-C14) => Phosphatidylglycerol (12-methyltridecanoyl, iso-C14) + phosphate  (cytosol)
   Genes: Lelliottia_amnigena_S13_bc13__testmultiplegenomes.RAST.CDS.1087

92. isopentadecanoyl-CDPdiacylglycerolsn-glycerol-3-phosphate 3-phosphatidyltransferase (PGSAI15)
   CDP-1,2-diisopentadecanoylglycerol (13-methyl-tetradecanoyl, iso-C15) + Glycerol 3-phosphate => CMP + H+ + Phosphatidylglycerophosphate (13-methyltetradecanoyl, iso-C15)  (cytosol)
   Genes: Lelliottia_amnigena_S13_bc13__testmultiplegenomes.RAST.CDS.702

93. isopentadecanoyl-Phosphatidylglycerophosphate phosphohydrolase (PGPPI15)
   H2O + Phosphatidylglycerophosphate (13-methyltetradecanoyl, iso-C15) => Phosphatidylglycerol (13-methyltetradecanoyl, iso-C15) + phosphate  (cytosol)
   Genes: Lelliottia_amnigena_S13_bc13__testmultiplegenomes.RAST.CDS.1087

94. isohexadecanoyl-CDPdiacylglycerolsn-glycerol-3-phosphate 3-phosphatidyltransferase (PGSAI16)
   CDP-1,2-diisohexadecanoylglycerol (14-methyl-pentadecanoyl, iso-C16) + Glycerol 3-phosphate => CMP + H+ + Phosphatidylglycerophosphate (14-methylpentadecanoyl, iso-C16)  (cytosol)
   Genes: Lelliottia_amnigena_S13_bc13__testmultiplegenomes.RAST.CDS.702

95. isohexadecanoyl-Phosphatidylglycerophosphate phosphohydrolase (PGPPI16)
   H2O + Phosphatidylglycerophosphate (14-methylpentadecanoyl, iso-C16) => Phosphatidylglycerol (14-methylpentadecanoyl, iso-C16) + phosphate  (cytosol)
   Genes: Lelliottia_amnigena_S13_bc13__testmultiplegenomes.RAST.CDS.1087

96. isoheptadecanoyl-CDPdiacylglycerolsn-glycerol-3-phosphate 3-phosphatidyltransferase (PGSAI17)
   CDP-1,2-diisoheptadecanoylglycerol (15-methyl-hexadecanoyl, iso-C17) + Glycerol 3-phosphate => CMP + H+ + Phosphatidylglycerophosphate (15-methyl-hexadecanoyl, iso-C17)  (cytosol)
   Genes: Lelliottia_amnigena_S13_bc13__testmultiplegenomes.RAST.CDS.702

97. isoheptadecanoyl-Phosphatidylglycerophosphate phosphohydrolase (PGPPI17)
   H2O + Phosphatidylglycerophosphate (15-methyl-hexadecanoyl, iso-C17) => Phosphatidylglycerol (15-methyl-hexadecanoyl, iso-C17) + phosphate  (cytosol)
   Genes: Lelliottia_amnigena_S13_bc13__testmultiplegenomes.RAST.CDS.1087

98. Phosphatidylserine syntase (n-C18:0) (PSSA180), EC 2.7.8.8
   CDP-1,2-dioctadecanoylglycerol + L-serine => CMP + H+ + phosphatidylserine (dioctadecanoyl, n-C18:0)  (cytosol)
   Genes: Lelliottia_amnigena_S13_bc13__testmultiplegenomes.RAST.CDS.2 or Lelliottia_amnigena_S13_bc13__testmultiplegenomes.RAST.CDS.3 or Lelliottia_amnigena_S13_bc13__testmultiplegenomes.RAST.CDS.4

99. Phosphatidylserine decarboxylase (n-C18:0) (PSD180), EC 4.1.1.65
   H+ + phosphatidylserine (dioctadecanoyl, n-C18:0) => CO2 + phosphatidylethanolamine (dioctadecanoyl, n-C18:0)  (cytosol)
   Genes: Lelliottia_amnigena_S13_bc13__testmultiplegenomes.RAST.CDS.3457

100. diacylglycerol kinase (n-C18:1) (DAGK181)
   1,2-Diacyl-sn-glycerol (dioctadec-11-enoyl, n-C18:1) + ATP => ADP + H+ + 1,2-dioctadec-11-enoyl-sn-glycerol 3-phosphate  (cytosol)
   Genes: Lelliottia_amnigena_S13_bc13__testmultiplegenomes.RAST.CDS.3567

101. Glycerophosphodiester Phosphodiesterase (Glycerophosphocholine) (GPDDA1), EC 3.1.4.2, 3.1.4.46
   sn-Glycero-3-phosphocholine + H2O => Choline + Glycerol 3-phosphate + H+  (cytosol)
   Genes: Lelliottia_amnigena_S13_bc13__testmultiplegenomes.RAST.CDS.4230

102. Glycerophosphodiester phosphodiesterase (Glycerophosphoserine) (GPDDA3), EC 3.1.4.46
   Glycerophosphoserine + H2O => Glycerol 3-phosphate + H+ + L-serine  (cytosol)
   Genes: Lelliottia_amnigena_S13_bc13__testmultiplegenomes.RAST.CDS.4230

103. anteisopentadecanoyl-CDPdiacylglycerol-serine O-phosphatidyltransferase (PSSAAI15)
   CDP-1,2-dianteisopentadecanoylglycerol (12-methyl-tetradecanoyl, anteiso-C15) + L-serine => CMP + H+ + Phosphatidylserine (12-methyl-tetradecanoyl, anteiso-C15)  (cytosol)
   Genes: Lelliottia_amnigena_S13_bc13__testmultiplegenomes.RAST.CDS.2 or Lelliottia_amnigena_S13_bc13__testmultiplegenomes.RAST.CDS.3 or Lelliottia_amnigena_S13_bc13__testmultiplegenomes.RAST.CDS.4

104. anteisopentadecanoyl-phosphatidylserine decarboxylase (PSDAI15)
   H+ + Phosphatidylserine (12-methyl-tetradecanoyl, anteiso-C15) => CO2 + Phosphatidylethanolamine (12-methyl-tetradecanoyl, anteiso-C15)  (cytosol)
   Genes: Lelliottia_amnigena_S13_bc13__testmultiplegenomes.RAST.CDS.3457

105. anteisoheptadecanoyl-CDPdiacylglycerol-serine O-phosphatidyltransferase (PSSAAI17)
   CDP-1,2-dianteisoheptadecanoylglycerol (14-methyl-hexadecanoyl, anteiso-C17) + L-serine => CMP + H+ + Phosphatidylserine (14-methyl-hexadecanoyl, anteiso-C17)  (cytosol)
   Genes: Lelliottia_amnigena_S13_bc13__testmultiplegenomes.RAST.CDS.2 or Lelliottia_amnigena_S13_bc13__testmultiplegenomes.RAST.CDS.4 or Lelliottia_amnigena_S13_bc13__testmultiplegenomes.RAST.CDS.3

106. anteisoheptadecanoyl-phosphatidylserine decarboxylase (PSDAI17)
   H+ + Phosphatidylserine (14-methyl-hexadecanoyl, anteiso-C17) => CO2 + Phosphatidylethanolamine (14-methyl-hexadecanoyl, anteiso-C17)  (cytosol)
   Genes: Lelliottia_amnigena_S13_bc13__testmultiplegenomes.RAST.CDS.3457

107. isotetradecanoyl-CDPdiacylglycerol-serine O-phosphatidyltransferase (PSSAI14)
   CDP-1,2-diisotetradecanoylglycerol (12-methyl-tridecanoyl, iso-C14) + L-serine => CMP + H+ + Phosphatidylserine (12-methyl-tridecanoyl, iso-C14)  (cytosol)
   Genes: Lelliottia_amnigena_S13_bc13__testmultiplegenomes.RAST.CDS.2 or Lelliottia_amnigena_S13_bc13__testmultiplegenomes.RAST.CDS.4 or Lelliottia_amnigena_S13_bc13__testmultiplegenomes.RAST.CDS.3

108. isotetradecanoyl-phosphatidylserine decarboxylase (PSDI14)
   H+ + Phosphatidylserine (12-methyl-tridecanoyl, iso-C14) => CO2 + Phosphatidylethanolamine (12-methyl-tridecanoyl, iso-C14)  (cytosol)
   Genes: Lelliottia_amnigena_S13_bc13__testmultiplegenomes.RAST.CDS.3457

109. isopentadecanoyl-CDPdiacylglycerol-serine O-phosphatidyltransferase (PSSAI15)
   CDP-1,2-diisopentadecanoylglycerol (13-methyl-tetradecanoyl, iso-C15) + L-serine => CMP + H+ + Phosphatidylserine (13-methyl-tetradecanoyl, iso-C15)  (cytosol)
   Genes: Lelliottia_amnigena_S13_bc13__testmultiplegenomes.RAST.CDS.2 or Lelliottia_amnigena_S13_bc13__testmultiplegenomes.RAST.CDS.4 or Lelliottia_amnigena_S13_bc13__testmultiplegenomes.RAST.CDS.3

110. isopentadecanoyl-phosphatidylserine decarboxylase (PSDI15)
   H+ + Phosphatidylserine (13-methyl-tetradecanoyl, iso-C15) => CO2 + Phosphatidylethanolamine (13-methyl-tetradecanoyl, iso-C15)  (cytosol)
   Genes: Lelliottia_amnigena_S13_bc13__testmultiplegenomes.RAST.CDS.3457

111. isohexadecanoyl-CDPdiacylglycerol-serine O-phosphatidyltransferase (PSSAI16)
   CDP-1,2-diisohexadecanoylglycerol (14-methyl-pentadecanoyl, iso-C16) + L-serine => CMP + H+ + Phosphatidylserine (14-methyl-pentadecanoyl, iso-C16)  (cytosol)
   Genes: Lelliottia_amnigena_S13_bc13__testmultiplegenomes.RAST.CDS.4 or Lelliottia_amnigena_S13_bc13__testmultiplegenomes.RAST.CDS.3 or Lelliottia_amnigena_S13_bc13__testmultiplegenomes.RAST.CDS.2

112. isohexadecanoyl-phosphatidylserine decarboxylase (PSDI16)
   H+ + Phosphatidylserine (14-methyl-pentadecanoyl, iso-C16) => CO2 + Phosphatidylethanolamine (14-methyl-pentadecanoyl, iso-C16)  (cytosol)
   Genes: Lelliottia_amnigena_S13_bc13__testmultiplegenomes.RAST.CDS.3457

113. isoheptadecanoyl-CDPdiacylglycerol-serine O-phosphatidyltransferase (PSSAI17)
   CDP-1,2-diisoheptadecanoylglycerol (15-methyl-hexadecanoyl, iso-C17) + L-serine => CMP + H+ + Phosphatidylserine (15-methyl-hexadecanoyl, iso-C17)  (cytosol)
   Genes: Lelliottia_amnigena_S13_bc13__testmultiplegenomes.RAST.CDS.3 or Lelliottia_amnigena_S13_bc13__testmultiplegenomes.RAST.CDS.4 or Lelliottia_amnigena_S13_bc13__testmultiplegenomes.RAST.CDS.2

114. isoheptadecanoyl-phosphatidylserine decarboxylase (PSDI17)
   H+ + Phosphatidylserine (15-methyl-hexadecanoyl, iso-C17) => CO2 + Phosphatidylethanolamine (15-methyl-hexadecanoyl, iso-C17)  (cytosol)
   Genes: Lelliottia_amnigena_S13_bc13__testmultiplegenomes.RAST.CDS.3457

115. anteisoheptadecanoyl-Diacylglycerol kinase (IAHDGK)
   1,2-Dianteisoheptadecanoyl-sn-glycerol + ATP => ADP + H+ + 1,2-dianteisoheptadecanoyl-sn-glycerol 3-phosphate (14-methyl-hexadecanoyl, anteiso-C17)  (cytosol)
   Genes: Lelliottia_amnigena_S13_bc13__testmultiplegenomes.RAST.CDS.3567

116. anteisoheptadecanoyl-phosphatidate cytidylyltransferase (DASYNAI17)
   CTP + H+ + 1,2-dianteisoheptadecanoyl-sn-glycerol 3-phosphate (14-methyl-hexadecanoyl, anteiso-C17) => CDP-1,2-dianteisoheptadecanoylglycerol (14-methyl-hexadecanoyl, anteiso-C17) + Diphosphate  (cytosol)
   Genes: Lelliottia_amnigena_S13_bc13__testmultiplegenomes.RAST.CDS.3032

117. anteisopentadecanoyl-Diacylglycerol kinase (IAPDGK)
   1,2-Dianteisopentadecanoyl-sn-glycerol + ATP => ADP + H+ + 1,2-dianteisopentadecanoyl-sn-glycerol 3-phosphate (12-methyl-tetradecanoyl, anteiso-C15)  (cytosol)
   Genes: Lelliottia_amnigena_S13_bc13__testmultiplegenomes.RAST.CDS.3567

118. anteisopentadecanoyl-phosphatidate cytidylyltransferase (DASYNAI15)
   CTP + H+ + 1,2-dianteisopentadecanoyl-sn-glycerol 3-phosphate (12-methyl-tetradecanoyl, anteiso-C15) => CDP-1,2-dianteisopentadecanoylglycerol (12-methyl-tetradecanoyl, anteiso-C15) + Diphosphate  (cytosol)
   Genes: Lelliottia_amnigena_S13_bc13__testmultiplegenomes.RAST.CDS.3032

119. isoheptadecanoyl-Diacylglycerol kinase (IHDGK)
   1,2-Diisoheptadecanoyl-sn-glycerol + ATP => ADP + H+ + 1,2-diisoheptadecanoyl-sn-glycerol 3-phosphate (15-methyl-hexadecanoyl, iso-C17)  (cytosol)
   Genes: Lelliottia_amnigena_S13_bc13__testmultiplegenomes.RAST.CDS.3567

120. isoheptadecanoyl-phosphatidate cytidylyltransferase (DASYNI17)
   CTP + H+ + 1,2-diisoheptadecanoyl-sn-glycerol 3-phosphate (15-methyl-hexadecanoyl, iso-C17) => CDP-1,2-diisoheptadecanoylglycerol (15-methyl-hexadecanoyl, iso-C17) + Diphosphate  (cytosol)
   Genes: Lelliottia_amnigena_S13_bc13__testmultiplegenomes.RAST.CDS.3032

121. isohexadecanoyl-Diacylglycerol kinase (IHXDGK)
   1,2-Diisohexadecanoyl-sn-glycerol + ATP => ADP + H+ + 1,2-diisohexadecanoyl-sn-glycerol 3-phosphate (14-methyl-pentadecanoyl, iso-C16)  (cytosol)
   Genes: Lelliottia_amnigena_S13_bc13__testmultiplegenomes.RAST.CDS.3567

122. isohexadecanoyl-phosphatidate cytidylyltransferase (DASYNI16)
   CTP + H+ + 1,2-diisohexadecanoyl-sn-glycerol 3-phosphate (14-methyl-pentadecanoyl, iso-C16) => CDP-1,2-diisohexadecanoylglycerol (14-methyl-pentadecanoyl, iso-C16) + Diphosphate  (cytosol)
   Genes: Lelliottia_amnigena_S13_bc13__testmultiplegenomes.RAST.CDS.3032

123. isopentadecanoyl-Diacylglycerol kinase (IPDGK)
   1,2-Diisopentadecanoyl-sn-glycerol + ATP => ADP + H+ + 1,2-diisopentadecanoyl-sn-glycerol 3-phosphate (13-methyl-tetradecanoyl, iso-C15)  (cytosol)
   Genes: Lelliottia_amnigena_S13_bc13__testmultiplegenomes.RAST.CDS.3567

124. isopentadecanoyl-phosphatidate cytidylyltransferase (DASYNI15)
   CTP + H+ + 1,2-diisopentadecanoyl-sn-glycerol 3-phosphate (13-methyl-tetradecanoyl, iso-C15) => CDP-1,2-diisopentadecanoylglycerol (13-methyl-tetradecanoyl, iso-C15) + Diphosphate  (cytosol)
   Genes: Lelliottia_amnigena_S13_bc13__testmultiplegenomes.RAST.CDS.3032

125. isotetradecanoyl-Diacylglycerol kinase (ITDGK)
   1,2-Diisotetradecanoyl-sn-glycerol + ATP => ADP + H+ + 1,2-diisotetradecanoyl-sn-glycerol 3-phosphate (12-methyl-tridecanoyl, iso-C14)  (cytosol)
   Genes: Lelliottia_amnigena_S13_bc13__testmultiplegenomes.RAST.CDS.3567

126. isotetradecanoyl-phosphatidate cytidylyltransferase (DASYNI14)
   CTP + H+ + 1,2-diisotetradecanoyl-sn-glycerol 3-phosphate (12-methyl-tridecanoyl, iso-C14) => CDP-1,2-diisotetradecanoylglycerol (12-methyl-tridecanoyl, iso-C14) + Diphosphate  (cytosol)
   Genes: Lelliottia_amnigena_S13_bc13__testmultiplegenomes.RAST.CDS.3032

127. Lysophospholipase L1 (2-acylglycerophosphoethanolamine, n-C12:0) (LPLIPAL1E120)
   1-Acyl-sn-glycero-3-phosphoethanolamine (n-C12:0) + H2O => laurate + sn-Glycero-3-phosphoethanolamine + H+  (cytosol)
   Genes: Lelliottia_amnigena_S13_bc13__testmultiplegenomes.RAST.CDS.4089

128. Glycerophosphodiester phosphodiesterase (Glycerophosphoethanolamine) (GPDDA2), EC 3.1.4.2, 3.1.4.46
   sn-Glycero-3-phosphoethanolamine + H2O => Ethanolamine + Glycerol 3-phosphate + H+  (cytosol)
   Genes: Lelliottia_amnigena_S13_bc13__testmultiplegenomes.RAST.CDS.4230

129. Lysophospholipase L1 (2-acylglycerophosphoethanolamine, n-C14:0) (LPLIPAL1E140)
   1-Acyl-sn-glycero-3-phosphoethanolamine (n-C14:0) + H2O => sn-Glycero-3-phosphoethanolamine + H+ + tetradecanoate (n-C14:0)  (cytosol)
   Genes: Lelliottia_amnigena_S13_bc13__testmultiplegenomes.RAST.CDS.4089

130. Lysophospholipase L1 (2-acylglycerophosphoethanolamine, n-C14:1) (LPLIPAL1E141)
   1-Acyl-sn-glycero-3-phosphoethanolamine (n-C14:1) + H2O => sn-Glycero-3-phosphoethanolamine + H+ + tetradecenoate (n-C14:1)  (cytosol)
   Genes: Lelliottia_amnigena_S13_bc13__testmultiplegenomes.RAST.CDS.4089

131. Lysophospholipase L1 (2-acylglycerophosphoethanolamine, n-C16:0) (LPLIPAL1E160)
   1-Acyl-sn-glycero-3-phosphoethanolamine (n-C16:0) + H2O => sn-Glycero-3-phosphoethanolamine + H+ + Hexadecanoate (n-C16:0)  (cytosol)
   Genes: Lelliottia_amnigena_S13_bc13__testmultiplegenomes.RAST.CDS.4089

132. Lysophospholipase L1 (2-acylglycerophosphoethanolamine, n-C16:1) (LPLIPAL1E161)
   1-Acyl-sn-glycero-3-phosphoethanolamine (n-C16:1) + H2O => sn-Glycero-3-phosphoethanolamine + H+ + Hexadecenoate (n-C16:1)  (cytosol)
   Genes: Lelliottia_amnigena_S13_bc13__testmultiplegenomes.RAST.CDS.4089

133. Lysophospholipase L1 (2-acylglycerophosphoglycerol, n-C12:0) (LPLIPAL1G120)
   1-Acyl-sn-glycero-3-phosphoglycerol (n-C12:0) + H2O => laurate + Glycerophosphoglycerol + H+  (cytosol)
   Genes: Lelliottia_amnigena_S13_bc13__testmultiplegenomes.RAST.CDS.4089

134. Glycerophosphodiester phosphodiesterase (Glycerophosphoglycerol) (GPDDA4), EC 3.1.4.46
   Glycerophosphoglycerol + H2O => Glycerol 3-phosphate + Glycerol + H+  (cytosol)
   Genes: Lelliottia_amnigena_S13_bc13__testmultiplegenomes.RAST.CDS.4230

135. Lysophospholipase L1 (2-acylglycerophosphoglycerol, n-C14:0) (LPLIPAL1G140)
   1-Acyl-sn-glycero-3-phosphoglycerol (n-C14:0) + H2O => Glycerophosphoglycerol + H+ + tetradecanoate (n-C14:0)  (cytosol)
   Genes: Lelliottia_amnigena_S13_bc13__testmultiplegenomes.RAST.CDS.4089

136. Lysophospholipase L1 (2-acylglycerophosphoglycerol, n-C14:1) (LPLIPAL1G141)
   1-Acyl-sn-glycero-3-phosphoglycerol (n-C14:1) + H2O => Glycerophosphoglycerol + H+ + tetradecenoate (n-C14:1)  (cytosol)
   Genes: Lelliottia_amnigena_S13_bc13__testmultiplegenomes.RAST.CDS.4089

137. Lysophospholipase L1 (2-acylglycerophosphoglycerol, n-C16:0) (LPLIPAL1G160)
   1-Acyl-sn-glycero-3-phosphoglycerol (n-C16:0) + H2O => Glycerophosphoglycerol + H+ + Hexadecanoate (n-C16:0)  (cytosol)
   Genes: Lelliottia_amnigena_S13_bc13__testmultiplegenomes.RAST.CDS.4089

138. Lysophospholipase L1 (2-acylglycerophosphoglycerol, n-C16:1) (LPLIPAL1G161)
   1-Acyl-sn-glycero-3-phosphoglycerol (n-C16:1) + H2O => Glycerophosphoglycerol + H+ + Hexadecenoate (n-C16:1)  (cytosol)
   Genes: Lelliottia_amnigena_S13_bc13__testmultiplegenomes.RAST.CDS.4089

139. Lysophospholipase L1 (2-acylglycerophosphoglycerol, n-C18:0) (LPLIPAL1G180)
   1-Acyl-sn-glycero-3-phosphoglycerol (n-C18:0) + H2O => Glycerophosphoglycerol + H+ + octadecanoate (n-C18:0)  (cytosol)
   Genes: Lelliottia_amnigena_S13_bc13__testmultiplegenomes.RAST.CDS.4089

140. Lysophospholipase L1 (2-acylglycerophosphoglycerol, n-C18:1) (LPLIPAL1G181)
   1-Acyl-sn-glycero-3-phosphoglycerol (n-C18:1) + H2O => Glycerophosphoglycerol + H+ + octadecenoate (n-C18:1)  (cytosol)
   Genes: Lelliottia_amnigena_S13_bc13__testmultiplegenomes.RAST.CDS.4089

141. Lysophospholipase L2 (2-acylglycerophosphotidate, n-C12:0) (LPLIPAL2A120), EC 3.1.1.5
   2-dodecanoyl-sn-glycerol 3-phosphate + H2O => laurate + Glycerol 3-phosphate + 2 H+  (cytosol)
   Genes: Lelliottia_amnigena_S13_bc13__testmultiplegenomes.RAST.CDS.4089

142. Lysophospholipase L2 (2-acylglycerophosphotidate, n-C14:0) (LPLIPAL2A140), EC 3.1.1.5
   2-tetradecanoyl-sn-glycerol 3-phosphate + H2O => Glycerol 3-phosphate + 2 H+ + tetradecanoate (n-C14:0)  (cytosol)
   Genes: Lelliottia_amnigena_S13_bc13__testmultiplegenomes.RAST.CDS.4089

143. Lysophospholipase L2 (2-acylglycerophosphotidate, n-C14:1) (LPLIPAL2A141), EC 3.1.1.5
   2-tetradec-7-enoyl-sn-glycerol 3-phosphate + H2O => Glycerol 3-phosphate + 2 H+ + tetradecenoate (n-C14:1)  (cytosol)
   Genes: Lelliottia_amnigena_S13_bc13__testmultiplegenomes.RAST.CDS.4089

144. Lysophospholipase L2 (2-acylglycerophosphotidate, n-C16:0) (LPLIPAL2A160), EC 3.1.1.5
   2-hexadecanoyl-sn-glycerol 3-phosphate + H2O => Glycerol 3-phosphate + 2 H+ + Hexadecanoate (n-C16:0)  (cytosol)
   Genes: Lelliottia_amnigena_S13_bc13__testmultiplegenomes.RAST.CDS.4089

145. Lysophospholipase L2 (2-acylglycerophosphotidate, n-C16:1) (LPLIPAL2A161)
   2-hexadec-9-enoyl-sn-glycerol 3-phosphate + H2O => Glycerol 3-phosphate + 2 H+ + Hexadecenoate (n-C16:1)  (cytosol)
   Genes: Lelliottia_amnigena_S13_bc13__testmultiplegenomes.RAST.CDS.4089

146. Lysophospholipase L2 (2-acylglycerophosphotidate, n-C18:1) (LPLIPAL2A181)
   2-octadec-11-enoyl-sn-glycerol 3-phosphate + H2O => Glycerol 3-phosphate + 2 H+ + octadecenoate (n-C18:1)  (cytosol)
   Genes: Lelliottia_amnigena_S13_bc13__testmultiplegenomes.RAST.CDS.4089

147. Lysophospholipase L2 (2-acylglycerophosphoethanolamine, n-C12:0) (LPLIPAL2E120)
   2-Acyl-sn-glycero-3-phosphoethanolamine (n-C12:0) + H2O => laurate + sn-Glycero-3-phosphoethanolamine + H+  (cytosol)
   Genes: Lelliottia_amnigena_S13_bc13__testmultiplegenomes.RAST.CDS.4089

148. Lysophospholipase L2 (2-acylglycerophosphoethanolamine, n-C14:0) (LPLIPAL2E140)
   2-Acyl-sn-glycero-3-phosphoethanolamine (n-C14:0) + H2O => sn-Glycero-3-phosphoethanolamine + H+ + tetradecanoate (n-C14:0)  (cytosol)
   Genes: Lelliottia_amnigena_S13_bc13__testmultiplegenomes.RAST.CDS.4089

149. Lysophospholipase L2 (2-acylglycerophosphoethanolamine, n-C14:1) (LPLIPAL2E141)
   2-Acyl-sn-glycero-3-phosphoethanolamine (n-C14:1) + H2O => sn-Glycero-3-phosphoethanolamine + H+ + tetradecenoate (n-C14:1)  (cytosol)
   Genes: Lelliottia_amnigena_S13_bc13__testmultiplegenomes.RAST.CDS.4089

150. Lysophospholipase L2 (2-acylglycerophosphoethanolamine, n-C16:0) (LPLIPAL2E160), EC 3.1.1.5
   2-Acyl-sn-glycero-3-phosphoethanolamine (n-C16:0) + H2O => sn-Glycero-3-phosphoethanolamine + H+ + Hexadecanoate (n-C16:0)  (cytosol)
   Genes: Lelliottia_amnigena_S13_bc13__testmultiplegenomes.RAST.CDS.4089

151. Lysophospholipase L2 (2-acylglycerophosphoethanolamine, n-C16:1) (LPLIPAL2E161)
   2-Acyl-sn-glycero-3-phosphoethanolamine (n-C16:1) + H2O => sn-Glycero-3-phosphoethanolamine + H+ + Hexadecenoate (n-C16:1)  (cytosol)
   Genes: Lelliottia_amnigena_S13_bc13__testmultiplegenomes.RAST.CDS.4089

152. Lysophospholipase L2 (2-acylglycerophosphoethanolamine, n-C18:0) (LPLIPAL2E180), EC 3.1.1.5
   2-Acyl-sn-glycero-3-phosphoethanolamine (n-C18:0) + H2O => sn-Glycero-3-phosphoethanolamine + H+ + octadecanoate (n-C18:0)  (cytosol)
   Genes: Lelliottia_amnigena_S13_bc13__testmultiplegenomes.RAST.CDS.4089

153. Lysophospholipase L2 (2-acylglycerophosphoethanolamine, n-C18:1) (LPLIPAL2E181)
   2-Acyl-sn-glycero-3-phosphoethanolamine (n-C18:1) + H2O => sn-Glycero-3-phosphoethanolamine + H+ + octadecenoate (n-C18:1)  (cytosol)
   Genes: Lelliottia_amnigena_S13_bc13__testmultiplegenomes.RAST.CDS.4089

154. Lysophospholipase L2 (2-acylglycerophosphoglycerol, n-C12:0) (LPLIPAL2G120)
   2-Acyl-sn-glycero-3-phosphoglycerol (n-C12:0) + H2O => laurate + Glycerophosphoglycerol + H+  (cytosol)
   Genes: Lelliottia_amnigena_S13_bc13__testmultiplegenomes.RAST.CDS.4089

155. Lysophospholipase L2 (2-acylglycerophosphoglycerol, n-C14:0) (LPLIPAL2G140)
   2-Acyl-sn-glycero-3-phosphoglycerol (n-C14:0) + H2O => Glycerophosphoglycerol + H+ + tetradecanoate (n-C14:0)  (cytosol)
   Genes: Lelliottia_amnigena_S13_bc13__testmultiplegenomes.RAST.CDS.4089

156. Lysophospholipase L2 (2-acylglycerophosphoglycerol, n-C14:1) (LPLIPAL2G141)
   2-Acyl-sn-glycero-3-phosphoglycerol (n-C14:1) + H2O => Glycerophosphoglycerol + H+ + tetradecenoate (n-C14:1)  (cytosol)
   Genes: Lelliottia_amnigena_S13_bc13__testmultiplegenomes.RAST.CDS.4089

157. Lysophospholipase L2 (2-acylglycerophosphoglycerol, n-C16:0) (LPLIPAL2G160)
   2-Acyl-sn-glycero-3-phosphoglycerol (n-C16:0) + H2O => Glycerophosphoglycerol + H+ + Hexadecanoate (n-C16:0)  (cytosol)
   Genes: Lelliottia_amnigena_S13_bc13__testmultiplegenomes.RAST.CDS.4089

158. Lysophospholipase L2 (2-acylglycerophosphoglycerol, n-C16:1) (LPLIPAL2G161)
   2-Acyl-sn-glycero-3-phosphoglycerol (n-C16:1) + H2O => Glycerophosphoglycerol + H+ + Hexadecenoate (n-C16:1)  (cytosol)
   Genes: Lelliottia_amnigena_S13_bc13__testmultiplegenomes.RAST.CDS.4089

159. Lysophospholipase L2 (2-acylglycerophosphoglycerol, n-C18:0) (LPLIPAL2G180)
   2-Acyl-sn-glycero-3-phosphoglycerol (n-C18:0) + H2O => Glycerophosphoglycerol + H+ + octadecanoate (n-C18:0)  (cytosol)
   Genes: Lelliottia_amnigena_S13_bc13__testmultiplegenomes.RAST.CDS.4089

160. Lysophospholipase L2 (2-acylglycerophosphoglycerol, n-C18:1) (LPLIPAL2G181)
   2-Acyl-sn-glycero-3-phosphoglycerol (n-C18:1) + H2O => Glycerophosphoglycerol + H+ + octadecenoate (n-C18:1)  (cytosol)
   Genes: Lelliottia_amnigena_S13_bc13__testmultiplegenomes.RAST.CDS.4089

161. Malonyl-ACP synthase (MALACPS)
   Acetoacetyl-ACP + CO2 + CoA => Acetyl-CoA + H+ + Malonyl-[acyl-carrier protein]  (cytosol)
   Genes: Lelliottia_amnigena_S13_bc13__testmultiplegenomes.RAST.CDS.2084 or Lelliottia_amnigena_S13_bc13__testmultiplegenomes.RAST.CDS.2083